Organism: Mus musculus (translated from human by orthology)
Evidence: text mining, prediction, high-throughput screens or automatic expansion of pathway diagrams; not curated as such by hand

Text-mined or predicted regulation:
- Transcription factors without a cited paper, each regulates transcription of [this gene product]: Cebpa, Ctcf, Esr1, Fos, Foxa1, Gata3, Hnf4a, Mitf, Prdm14, Stat1, Znf263 [PAZAR, DoRothEA confidence D]; Hes1, Maff, Mafk, Meis1, Myod1, Pcgf2, Prdm1, Runx2, Zhx1 [ReMap, DoRothEA confidence D]

Target: Eya4
Identifier: A0A1W2P897